Organism: Marchantia polymorpha
Source: MapMan bin assignment (PLAZA 5.0)

Genes assigned to this bin (2):
- Mapoly0001s0298
- Mapoly0068s0102

MapMan bin: RNA biosynthesis > transcriptional regulation > transcription factor (TCP)
Identifier: 15.5.19
Parent bin: RNA biosynthesis > transcriptional regulation
